Protein Synthesis: Glycine (SMP0119469, PW120692)

Organism: Rattus norvegicus
Category: Protein Pathway
Propagated by homology from PW112928

Summary:
Protein synthesis is an essential life process that builds the important large amino acid macromolecules that function as enzymes, antibodies, and cellular structural components. Although synthesis begins with the transcription of DNA into RNA, this pathway depicts the reactions that occur during translation. Transcribed messenger RNA (mRNA), which contains the genetic code to direct protein synthesis, is transported out of the nucleus and becomes bound to ribosomes in the cytoplasm or endoplasmic reticulum. The amino acids required to assemble polypeptide chains are delivered to the ribosomes using transfer RNA (tRNA). Each tRNA molecule has both a binding site for a specific amino acid and a three-nucleotide sequence called the anticodon that forms three complementary base pairs with an mRNA codon. Charging or loading the appropriate amino acid onto its tRNA is carried out by an aminoacyl-tRNA synthetase (aaRS or ARS), also called tRNA-ligase. This enzyme catalyzes the esterification of an amino acid to one of all its compatible tRNAs to form an aminoacyl-tRNA. Each of the twenty amino acids has a corresponding aa-tRNA made by a specific aminoacyl-tRNA synthetase. Ribosomes match the anticodons of the charged tRNA molecules with successive codons of the mRNA. After a match is found, the ribosome transfers the amino acid from the matching tRNA onto the growing peptide chain via a reaction termed peptide condensation, and the tRNAs, no longer carrying amino acids, are released.

Proteins:
40S ribosomal protein S7 (Rps7, P62083); 40S ribosomal protein S8 (Rps8, P62243); 40S ribosomal protein S6 (Rps6, P62755); 40S ribosomal protein S5 (Rps5, P24050); 40S ribosomal protein S12 (Rps12, P63324); 40S ribosomal protein S11 (Rps11, P62282); 40S ribosomal protein S10 (Rps10, P63326); 40S ribosomal protein S9 (Rps9, P29314); 40S ribosomal protein S2 (Rps2, P27952); 60S ribosomal protein L9 (Rpl9, P17077); 60S ribosomal protein L10a (Rpl10a, P62907); 60S ribosomal protein L8 (Rpl8, P62919); 60S ribosomal protein L7 (Rpl7, P05426); 60S ribosomal protein L12 (Rpl12, P23358); 40S ribosomal protein S4, X isoform (Rps4x, P62703); 60S ribosomal protein L11 (Rpl11, P62914); 40S ribosomal protein S3 (Rps3, P62909); 40S ribosomal protein S3a (Rps3a, P49242); 60S ribosomal protein L10 (Rpl10, Q6PDV7); 60S ribosomal protein L15 (Rpl15, P61314); 60S ribosomal protein L14 (Rpl14, Q63507); 60S ribosomal protein L13a (Rpl13a, P35427); 60S ribosomal protein L13 (Rpl13, P41123); 60S ribosomal protein L19 (Rpl19, P84100); 60S ribosomal protein L17 (Rpl17, P24049); 60S ribosomal protein L18 (Rpl18, P12001); 60S ribosomal protein L18a (Rpl18a, P62718); 60S ribosomal protein L36a (Rpl36a, P83883); 40S ribosomal protein S29 (Rps29, P62275); 60S ribosomal protein L37a (Rpl37a, D4AAZ6); 40S ribosomal protein SA (Rpsa, P38983); 60S ribosomal protein L36 (Rpl36, P39032); 40S ribosomal protein S30 (Fau, P62864); 40S ribosomal protein S28 (Rps28, P62859); 60S ribosomal protein L39 (Rpl39, P62893); 60S ribosomal protein L38 (Rpl38, P63174); Ubiquitin-60S ribosomal protein L40 (Uba52, P62986); Glycine--tRNA ligase (Gars1, Q5I0G4); 60S ribosomal protein L37 (Rpl37, P61928); Receptor of activated protein C kinase 1 (Rack1, P63245); 60S acidic ribosomal protein P1 (Rplp1, P19944); 60S ribosomal protein L4 (Rpl4, P50878); 60S ribosomal protein L3 (Rpl3, P21531); 60S acidic ribosomal protein P2 (Rplp2, P02401); 60S ribosomal protein L41 (Rpl41, P62948); 60S acidic ribosomal protein P0 (Rplp0, P19945); 60S ribosomal protein L7a (Rpl7a, P62425); 60S ribosomal protein L6 (Rpl6, P21533); 60S ribosomal protein L5 (Rpl5, P09895); 60S ribosomal protein L23 (Rpl23, P62832); 60S ribosomal protein L23a (Rpl23a, P62752); 40S ribosomal protein S15a (Rps15a, P62246); 60S ribosomal protein L21 (Rpl21, P20280); 40S ribosomal protein S13 (Rps13, P62278); 40S ribosomal protein S15 (Rps15, P62845); 60S ribosomal protein L22 (Rpl22, P47198); 40S ribosomal protein S14 (Rps14, P13471); 60S ribosomal protein L27 (Rpl27, P61354); 60S ribosomal protein L27a (Rpl27a, P18445); 40S ribosomal protein S19 (Rps19, P17074); 60S ribosomal protein L24 (Rpl24, P83732); 40S ribosomal protein S16 (Rps16, P62250); 40S ribosomal protein S18 (Rps18, P62271); 60S ribosomal protein L26 (Rpl26, P12749); 40S ribosomal protein S17 (Rps17, P04644); 60S ribosomal protein L30 (Rpl30, P62890); 40S ribosomal protein S24 (Rps24, P62850); 60S ribosomal protein L28 (Rpl28, P17702); 40S ribosomal protein S21 (Rps21, P05765); 40S ribosomal protein S20 (Rps20, P60868); 40S ribosomal protein S23 (Rps23, P62268); 60S ribosomal protein L29 (Rpl29, P25886); 60S ribosomal protein L35 (Rpl35, P17078); 60S ribosomal protein L32 (Rpl32, P62912); 60S ribosomal protein L31 (Rpl31, P62902); 40S ribosomal protein S25 (Rps25, P62853); 60S ribosomal protein L35a (Rpl35a, P04646); 40S ribosomal protein S27 (Rps27, Q71TY3); 60S ribosomal protein L34 (Rpl34, P11250); 40S ribosomal protein S26 (Rps26, P62856)

Metabolites:
Adenosine monophosphate; Adenosine triphosphate; Glycine; Pyrophosphate

Steps:
1. Glycine + Glycyl-tRNA + Adenosine triphosphate => Adenosine monophosphate + Glycyl-tRNA(Gly) + Pyrophosphate; enzyme: Glycine--tRNA ligase (Gars1); EC 6.1.1.14; in Cytoplasm
2. Glycyl-tRNA(Gly) + Large 60S Ribosomal Subunit (Rattus norvegicus)_Small 40S Ribosomal Subunit (Rattus norvegicus)_mRNA (Rps18, Rack1, Rps28, Rps15a, Rps23, Rps13, Rps17, Rps15, Rps16, Rps27, Rps4x, Rps26, Rps24, Rps29, Rpsa, Rps14, Rps3, Fau, Rps11, Rps12, Rps5, Rps10, Rps20, Rps9, Rps3a, Rps7, Rps19, Rps25, Rps8, Rps2, Rps6, Rps21, Rpl6, Rpl14, Rplp2, Rpl22, Rpl27a, Rpl7, Rpl28, Rpl37a, Rpl15, Rpl34, Rpl11, Rpl32, Rpl13a, Uba52, Rpl8, Rpl37, Rpl12, Rpl23a, Rpl18, Rpl24, Rpl19, Rpl5, Rpl4, Rpl17, Rpl38, Rpl10, Rpl39, Rpl30, Rpl36a, Rpl9, Rpl27, Rpl18a, Rpl3, Rpl35, Rpl31, Rpl13, Rpl23, Rpl26, Rpl21, Rpl36, Rplp0, Rpl7a, Rpl35a, Rpl41, Rpl10a, Rplp1, Rpl29) => Glycyl-tRNA(Gly)_Large 60S Ribosomal Subunit (Rattus norvegicus)_Small 40S Ribosomal Subunit (Rattus norvegicus)_mRNA (Rps18, Rack1, Rps28, Rps15a, Rps23, Rps13, Rps17, Rps15, Rps16, Rps27, Rps4x, Rps26, Rps24, Rps29, Rpsa, Rps14, Rps3, Fau, Rps11, Rps12, Rps5, Rps10, Rps20, Rps9, Rps3a, Rps7, Rps19, Rps25, Rps8, Rps2, Rps6, Rps21, Rpl6, Rpl14, Rplp2, Rpl22, Rpl27a, Rpl7, Rpl28, Rpl37a, Rpl15, Rpl34, Rpl11, Rpl32, Rpl13a, Uba52, Rpl8, Rpl37, Rpl12, Rpl23a, Rpl18, Rpl24, Rpl19, Rpl5, Rpl4, Rpl17, Rpl38, Rpl10, Rpl39, Rpl30, Rpl36a, Rpl9, Rpl27, Rpl18a, Rpl3, Rpl35, Rpl31, Rpl13, Rpl23, Rpl26, Rpl21, Rpl36, Rplp0, Rpl7a, Rpl35a, Rpl41, Rpl10a, Rplp1, Rpl29); in Cytoplasm

Linked pathways:
Glycine and Serine Metabolism (SMP0087245) via Glycine

References:
PMID 1520347, PMID 15489334, PMID 6355773, PMID 7575549, PMID 15684048, PMID 22673903, PMID 3624282, PMID 3117543, PMID 8828793, PMID 398910, PMID 2748341, PMID 3624274, PMID 7654221, PMID 1610349, PMID 2227441, PMID 8607874, PMID 8780716, PMID 1599472